UMP biosynthesis via salvage pathway in Tenacibaculum caenipelagi

Class: Pyrimidine metabolism. Proteins placed by automatic annotation (unreviewed entries).

Sub-pathway: UMP from uridine
Step 1 of 1: uridine/cytidine kinase (EC 2.7.1.48). Genes: DFQ07_2614 (A0A4R6TC67)
  cytidine + ATP = CMP + ADP + H(+) [RHEA:24674]
  uridine + ATP = UMP + ADP + H(+) [RHEA:16825]
